Gluconeogenesis in Acinetobacter qingfengensis

Class: Carbohydrate biosynthesis. Proteins placed by automatic annotation (unreviewed entries).

Member: phosphoenolpyruvate carboxykinase (GTP) (EC 4.1.1.32). Genes: pckG (BJI46_13495, A0A1E7R5L8)
  oxaloacetate + GTP = phosphoenolpyruvate + GDP + CO2 [RHEA:10388]
Member: pyruvate, water dikinase (EC 2.7.9.2). Genes: BJI46_10035 (A0A1E7RDU8)
  pyruvate + ATP + H2O = phosphoenolpyruvate + AMP + phosphate + 2 H(+) [RHEA:11364]
Member: glucose-6-phosphate isomerase (EC 5.3.1.9). Genes: pgi (BJI46_00460, A0A1E7RFA5)
  alpha-D-glucose 6-phosphate = beta-D-fructose 6-phosphate [RHEA:11816]
Member: triose-phosphate isomerase (EC 5.3.1.1). Genes: tpiA (BJI46_09630, A0A1E7RDK8)
  D-glyceraldehyde 3-phosphate = dihydroxyacetone phosphate [RHEA:18585]
